Organism: Gallibacterium genomosp. 2. Proteins placed by automatic annotation (unreviewed entries).

Member: D-alanine--D-alanine ligase (EC 6.3.2.4). Genes: ddl (P375_02235, A0A0A2XS84)
  2 D-alanine + ATP = D-alanyl-D-alanine + ADP + phosphate + H(+) [RHEA:11224]
Member: UDP-N-acetylmuramate dehydrogenase (EC 1.3.1.98). Genes: murB (P375_08465, A0A0A2XFD5)
  UDP-N-acetyl-alpha-D-muramate + NADP(+) = UDP-N-acetyl-3-O-(1-carboxyvinyl)-alpha-D-glucosamine + NADPH + H(+) [RHEA:12248]
Member: glutamate racemase (EC 5.1.1.3). Genes: murI (P375_08530, A0A0A2XK75)
  L-glutamate = D-glutamate [RHEA:12813]
Member: UDP-N-acetylmuramoyl-L-alanine--D-glutamate ligase (EC 6.3.2.9). Genes: murD (P375_02215, A0A0A2XNQ3)
  UDP-N-acetyl-alpha-D-muramoyl-L-alanine + D-glutamate + ATP = UDP-N-acetyl-alpha-D-muramoyl-L-alanyl-D-glutamate + ADP + phosphate + H(+) [RHEA:16429]
Member: UDP-N-acetylglucosamine 1-carboxyvinyltransferase (EC 2.5.1.7). Genes: murA (P375_11450, A0A0A2XCM3)
  phosphoenolpyruvate + UDP-N-acetyl-alpha-D-glucosamine = UDP-N-acetyl-3-O-(1-carboxyvinyl)-alpha-D-glucosamine + phosphate [RHEA:18681]
Member: UDP-N-acetylmuramate--L-alanine ligase (EC 6.3.2.8). Genes: murC (P375_02230, A0A0A2XNA7)
  UDP-N-acetyl-alpha-D-muramate + L-alanine + ATP = UDP-N-acetyl-alpha-D-muramoyl-L-alanine + ADP + phosphate + H(+) [RHEA:23372]
Member: UDP-N-acetylmuramoyl-L-alanyl-D-glutamate--2,6-diaminopimelate ligase (EC 6.3.2.13). Genes: murE (P375_02200, A0A0A2XTU5)
  UDP-N-acetyl-alpha-D-muramoyl-L-alanyl-D-glutamate + meso-2,6-diaminopimelate + ATP = UDP-N-acetyl-alpha-D-muramoyl-L-alanyl-gamma-D-glutamyl-meso-2,6-diaminopimelate + ADP + phosphate + H(+) [RHEA:23676]
Member: peptidoglycan glycosyltransferase (EC 2.4.99.28). Genes: mtgA (P375_08785, A0A0A2XEQ8), mrcB (P375_07255, A0A0A2XHJ5), mrdB (P375_01940, A0A0A2XUG8), P375_02595 (A0A0A2Y7R8), ftsW (P375_02220, A0A0A2Y8W5)
  [GlcNAc-(1->4)-Mur2Ac(oyl-L-Ala-gamma-D-Glu-L-Lys-D-Ala-D-Ala)](n)-di-trans,octa-cis-undecaprenyl diphosphate + beta-D-GlcNAc-(1->4)-Mur2Ac(oyl-L-Ala-gamma-D-Glu-L-Lys-D-Ala-D-Ala)-di-trans,octa-cis-undecaprenyl diphosphate = [GlcNAc-(1->4)-Mur2Ac(oyl-L-Ala-gamma-D-Glu-L-Lys-D-Ala-D-Ala)](n+1)-di-trans,octa-cis-undecaprenyl diphosphate + di-trans,octa-cis-undecaprenyl diphosphate + H(+) [RHEA:23708]
Member: UDP-N-acetylmuramoyl-tripeptide--D-alanyl-D-alanine ligase (EC 6.3.2.10). Genes: murF (P375_02205, A0A0A2XNA3)
  D-alanyl-D-alanine + UDP-N-acetyl-alpha-D-muramoyl-L-alanyl-gamma-D-glutamyl-meso-2,6-diaminopimelate + ATP = UDP-N-acetyl-alpha-D-muramoyl-L-alanyl-gamma-D-glutamyl-meso-2,6-diaminopimeloyl-D-alanyl-D-alanine + ADP + phosphate + H(+) [RHEA:28374]
Member: phospho-N-acetylmuramoyl-pentapeptide-transferase (EC 2.7.8.13). Genes: mraY (P375_02210, A0A0A2XS78)
  UDP-N-acetyl-alpha-D-muramoyl-L-alanyl-gamma-D-glutamyl-meso-2,6-diaminopimeloyl-D-alanyl-D-alanine + di-trans,octa-cis-undecaprenyl phosphate = di-trans,octa-cis-undecaprenyl diphospho-N-acetyl-alpha-D-muramoyl-L-alanyl-D-glutamyl-meso-2,6-diaminopimeloyl-D-alanyl-D-alanine + UMP [RHEA:28386]
Member: undecaprenyldiphospho-muramoylpentapeptide beta-N-acetylglucosaminyltransferase (EC 2.4.1.227). Genes: murG (P375_02225, A0A0A2XTU9)
  di-trans,octa-cis-undecaprenyl diphospho-N-acetyl-alpha-D-muramoyl-L-alanyl-D-glutamyl-meso-2,6-diaminopimeloyl-D-alanyl-D-alanine + UDP-N-acetyl-alpha-D-glucosamine = di-trans,octa-cis-undecaprenyl diphospho-[N-acetyl-alpha-D-glucosaminyl-(1->4)]-N-acetyl-alpha-D-muramoyl-L-alanyl-D-glutamyl-meso-2,6-diaminopimeloyl-D-alanyl-D-alanine + UDP + H(+) [RHEA:31227]
Other members. Genes: P375_07925 (A0A0A2XGU2), P375_01950 (A0A0A2XST1), murJ (P375_08430, A0A0A2Y0J9), ftsI (P375_02195, A0A0A2Y8W3), mrdA (P375_01935, A0A0A2Y9K4)

Pathway: peptidoglycan biosynthesis (cell wall biogenesis) in Gallibacterium genomosp. 2.
